Organism: Zostera marina
Source: MapMan bin assignment (PLAZA 5.0)

Chalcone isomerase (1):
Zosma06g21110

MapMan bin: Secondary metabolism > phenolics > flavonoid biosynthesis > flavanones
Identifier: 9.2.2.3
Parent bin: Secondary metabolism > phenolics > flavonoid biosynthesis
Child terms with annotated genes: Secondary metabolism > phenolics > flavonoid biosynthesis > flavanones > chalcone isomerase (1)
